# Protein modification > targeting peptide maturation > mitochondrion > targeting peptid degrading peptidase (PreP)

Organism: Zoysia japonica ssp. nagirizaki
Source: MapMan bin assignment (PLAZA 5.0)

Genes assigned to this bin (1):
- Zjn_sc00007.1.g03910.1.am.mkhc

Identifier: 18.11.2.6
Parent bin: Protein modification > targeting peptide maturation > mitochondrion
